# Propanoate metabolism - Pseudomonas imrae
KEGG pathway pim00640
Organism: Pseudomonas imrae (Prokaryotes > Bacteria > other Gammaproteobacteria > Pseudomonas)
Derived from the reference map by orthology, which does not show that the pathway is active here.
Only part of this genome's gene assignments is listed here.
Class: Metabolism > Carbohydrate metabolism

## Methylcitrate cycle (module M00982, complete in this genome)
Step 1: Oxaloacetate + Propanoyl-CoA <=> 2-Methylcitrate. 2-Methylcitrate + CoA <=> Propanoyl-CoA + Oxaloacetate + H2O (R00931, EC 2.3.3.5). Catalysed by 2-methylcitrate synthase: prpC (OQ460_08140).
Step 2: 2-Methylcitrate => 2-Methyl-trans-aconitate. 2-Methylcitrate <=> 2-Methyl-trans-aconitate + H2O (R11263, EC 4.2.1.117). Catalysed by 2-methylcitrate dehydratase (2-methyl-trans-aconitate forming): acnD (OQ460_08145).
Step 3: 2-Methyl-trans-aconitate <=> (Z)-But-2-ene-1,2,3-tricarboxylate (R11264, EC 5.3.3.-). Catalysed by 2-methylaconitate isomerase: prpF (OQ460_08150).
  Alternative to steps 2-3: 2-Methylcitrate => (Z)-But-2-ene-1,2,3-tricarboxylate. 2-Methylcitrate <=> (Z)-But-2-ene-1,2,3-tricarboxylate + H2O (R04424, EC 4.2.1.79). Catalysed by 2-methylcitrate dehydratase: prpD (OQ460_08155).
Step 4: (Z)-But-2-ene-1,2,3-tricarboxylate <=> (2S,3R)-3-Hydroxybutane-1,2,3-tricarboxylate. (2S,3R)-3-Hydroxybutane-1,2,3-tricarboxylate <=> (Z)-But-2-ene-1,2,3-tricarboxylate + H2O (R04425, EC 4.2.1.99). Catalysed by aconitate hydratase 2 / 2-methylisocitrate dehydratase: acnB (OQ460_13380); aconitate hydratase A / 2-methylisocitrate dehydratase: acnA (OQ460_08570).
Step 5: (2S,3R)-3-Hydroxybutane-1,2,3-tricarboxylate <=> Succinate. (2S,3R)-3-Hydroxybutane-1,2,3-tricarboxylate <=> Pyruvate + Succinate (R00409, EC 4.1.3.30). Catalysed by isocitrate/methylisocitrate lyase: aceA (OQ460_14895); methylisocitrate lyase: prpB (OQ460_08135).
Step 6: Succinate => Fumarate. Quinone + Succinate <=> Hydroquinone + Fumarate (R02164, EC 1.3.5.1). Catalysed by succinate dehydrogenase flavoprotein subunit: sdhA (OQ460_17535); succinate dehydrogenase membrane anchor subunit: sdhD (OQ460_17540).
Step 7: Fumarate => (S)-Malate. (S)-Malate <=> Fumarate + H2O (R01082, EC 4.2.1.2). Catalysed by fumarate hydratase, class I: OQ460_06485.
Step 8: (S)-Malate => Oxaloacetate. Reaction R00342 or R00361.

## Further reactions
  Propenoyl-CoA <=> 3-Hydroxypropionyl-CoA. 3-Hydroxypropionyl-CoA <=> Propenoyl-CoA + H2O (R03045, EC 4.2.1.17). Catalysed by enoyl-CoA hydratase: OQ460_11925; 3-hydroxyacyl-CoA dehydrogenase / enoyl-CoA hydratase / 3-hydroxybutyryl-CoA epimerase / enoyl-CoA isomerase: fadB (OQ460_08625).
  Propanoyl phosphate <=> Propanoyl-CoA. Propanoyl-CoA + Orthophosphate <=> Propanoyl phosphate + CoA (R00921, EC 2.3.1.8). Catalysed by phosphate acetyltransferase: pta (OQ460_05455).
  Enzyme N6-(dihydrolipoyl)lysine => Enzyme N6-(lipoyl)lysine. Enzyme N6-(dihydrolipoyl)lysine + NAD+ <=> Enzyme N6-(lipoyl)lysine + NADH + H+ (R07618, EC 1.8.1.4). Catalysed by dihydrolipoyl dehydrogenase: lpdA (OQ460_15525), lpdA (OQ460_17515).
  beta-Alanine <=> 3-Oxopropanoate. beta-Alanine + 2-Oxoglutarate <=> 3-Oxopropanoate + L-Glutamate (R00908, EC 2.6.1.19). Catalysed by 4-aminobutyrate aminotransferase / (S)-3-amino-2-methylpropionate transaminase / 5-aminovalerate transaminase: OQ460_20205.
  Acetyl-CoA => Malonyl-CoA. ATP + Acetyl-CoA + HCO3- <=> ADP + Orthophosphate + Malonyl-CoA (R00742, EC 6.4.1.2). Catalysed by acetyl-CoA carboxylase, biotin carboxylase subunit: accC (OQ460_03865); acetyl-CoA carboxylase carboxyl transferase subunit beta: accD (OQ460_16500); acetyl-CoA carboxylase biotin carboxyl carrier protein: accB (OQ460_03870).
  (S)-Methylmalonyl-CoA => Propanoyl-CoA. (S)-Methylmalonyl-CoA <=> Propanoyl-CoA + CO2 (R00923, EC 4.1.1.-). Catalysed by methylmalonyl-CoA decarboxylase: scpB (OQ460_16840).
  Succinate <=> Succinyl-CoA. ATP + Succinate + CoA <=> ADP + Orthophosphate + Succinyl-CoA (R00405, EC 6.2.1.5). Catalysed by succinyl-CoA synthetase alpha subunit: sucD (OQ460_17505); succinyl-CoA synthetase beta subunit: sucC (OQ460_17510).

## Modules complete in this genome
  Methylcitrate cycle (M00982)
